MapMan bin: Solute transport > porins > outer membrane porin (OEP40)
Species: Solanum lycopersicum
Database: MapMan bin assignment (MapMan store resource 539)
Identifier: 24.4.6
Parent bin: Solute transport > porins

Genes assigned to this bin (1):
- LOC101262064 (uncharacterized LOC101262064)
